# MELO3C021280 targets

Organism: Cucumis melo
Source: PlantRegMap
Method: promoter scan with the factor's binding motif, no further support

Genes with the motif in their promoter (555):
MELO3C000018, MELO3C000023, MELO3C000024, MELO3C000045, MELO3C000184, MELO3C000216, MELO3C000291, MELO3C000305, MELO3C000338, MELO3C000353, MELO3C000360, MELO3C000435, MELO3C000458, MELO3C000464, MELO3C000472, MELO3C000492, MELO3C000495, MELO3C000580, MELO3C000603, MELO3C000616, MELO3C000618, MELO3C000638, MELO3C000657, MELO3C000702, MELO3C000727,
MELO3C000735, MELO3C000790, MELO3C000908, MELO3C000946, MELO3C000948, MELO3C000980, MELO3C000999, MELO3C001016, MELO3C001019, MELO3C001026, MELO3C001028, MELO3C001032, MELO3C001040, MELO3C001042, MELO3C001049, MELO3C001081, MELO3C001097, MELO3C001098, MELO3C001160, MELO3C001161, MELO3C001197, MELO3C001252, MELO3C001282, MELO3C001290, MELO3C001299,
MELO3C001301, MELO3C001314, MELO3C001329, MELO3C001339, MELO3C001366, MELO3C001399, MELO3C001421, MELO3C001450, MELO3C001476, MELO3C001525, MELO3C001577, MELO3C001605, MELO3C001617, MELO3C001618, MELO3C001696, MELO3C001824, MELO3C001832, MELO3C001834, MELO3C001893, MELO3C001906, MELO3C001964, MELO3C002078, MELO3C002262, MELO3C002389, MELO3C002395,
MELO3C002578, MELO3C002674, MELO3C002716, MELO3C002851, MELO3C002858, MELO3C002935, MELO3C002968, MELO3C003003, MELO3C003036, MELO3C003184, MELO3C003210, MELO3C003404, MELO3C003476, MELO3C003481, MELO3C003482, MELO3C003542, MELO3C003593, MELO3C003632, MELO3C003644, MELO3C003780, MELO3C003833, MELO3C003858, MELO3C003869, MELO3C003883, MELO3C003892,
MELO3C003949, MELO3C003955, MELO3C003984, MELO3C004010, MELO3C004014, MELO3C004036, MELO3C004041, MELO3C004057, MELO3C004194, MELO3C004250, MELO3C004251, MELO3C004263, MELO3C004282, MELO3C004428, MELO3C004437, MELO3C004480, MELO3C004481, MELO3C004546, MELO3C004579, MELO3C004608, MELO3C004700, MELO3C004725, MELO3C004767, MELO3C004800, MELO3C004801,
MELO3C004808, MELO3C004817, MELO3C004824, MELO3C004846, MELO3C004852, MELO3C004923, MELO3C005000, MELO3C005007, MELO3C005157, MELO3C005186, MELO3C005227, MELO3C005234, MELO3C005369, MELO3C005405, MELO3C005691, MELO3C005733, MELO3C005830, MELO3C005883, MELO3C006049, MELO3C006079, MELO3C006097, MELO3C006107, MELO3C006129, MELO3C006242, MELO3C006260,
MELO3C006263, MELO3C006282, MELO3C006286, MELO3C006430, MELO3C006445, MELO3C006468, MELO3C006570, MELO3C006603, MELO3C006643, MELO3C006758, MELO3C006827, MELO3C006843, MELO3C006870, MELO3C006889, MELO3C006893, MELO3C006924, MELO3C006946, MELO3C007007, MELO3C007008, MELO3C007055, MELO3C007060, MELO3C007093, MELO3C007100, MELO3C007178, MELO3C007202,
MELO3C007295, MELO3C007387, MELO3C007441, MELO3C007516, MELO3C007559, MELO3C007597, MELO3C007604, MELO3C007620, MELO3C007732, MELO3C007783, MELO3C007834, MELO3C007873, MELO3C007877, MELO3C007916, MELO3C007923, MELO3C008140, MELO3C008152, MELO3C008202, MELO3C008220, MELO3C008255, MELO3C008273, MELO3C008510, MELO3C008542, MELO3C008593, MELO3C008606,
MELO3C008612, MELO3C008624, MELO3C008670, MELO3C008683, MELO3C008807, MELO3C008991, MELO3C009011, MELO3C009073, MELO3C009108, MELO3C009114, MELO3C009168, MELO3C009312, MELO3C009539, MELO3C009637, MELO3C009715, MELO3C009778, MELO3C009787, MELO3C009814, MELO3C010180, MELO3C010261, MELO3C010275, MELO3C010325, MELO3C010389, MELO3C010390, MELO3C010397,
MELO3C010407, MELO3C010433, MELO3C010436, MELO3C010449, MELO3C010451, MELO3C010484, MELO3C010497, MELO3C010520, MELO3C010577, MELO3C010581, MELO3C010647, MELO3C010664, MELO3C010731, MELO3C010745, MELO3C010746, MELO3C010789, MELO3C010839, MELO3C011022, MELO3C011038, MELO3C011053, MELO3C011122, MELO3C011265, MELO3C011269, MELO3C011368, MELO3C011382,
MELO3C011613, MELO3C011617, MELO3C011694, MELO3C011706, MELO3C011762, MELO3C011883, MELO3C011885, MELO3C012108, MELO3C012142, MELO3C012343, MELO3C012345, MELO3C012350, MELO3C012499, MELO3C012510, MELO3C012532, MELO3C012533, MELO3C012534, MELO3C012641, MELO3C012734, MELO3C012737, MELO3C012757, MELO3C012780, MELO3C012800, MELO3C012810, MELO3C012965,
MELO3C012986, MELO3C013061, MELO3C013077, MELO3C013090, MELO3C013115, MELO3C013117, MELO3C013119, MELO3C013131, MELO3C013150, MELO3C013200, MELO3C013278, MELO3C013303, MELO3C013312, MELO3C013333, MELO3C013338, MELO3C013353, MELO3C013462, MELO3C013468, MELO3C013494, MELO3C013527, MELO3C013569, MELO3C013580, MELO3C013607, MELO3C013650, MELO3C013807,
MELO3C013833, MELO3C013879, MELO3C013886, MELO3C014191, MELO3C014198, MELO3C014220, MELO3C014328, MELO3C014382, MELO3C014596, MELO3C014639, MELO3C014678, MELO3C014720, MELO3C014750, MELO3C014767, MELO3C014775, MELO3C014913, MELO3C014946, MELO3C014961, MELO3C014970, MELO3C015169, MELO3C015186, MELO3C015335, MELO3C015363, MELO3C015403, MELO3C015491,
MELO3C015692, MELO3C015713, MELO3C015730, MELO3C015754, MELO3C015832, MELO3C015882, MELO3C015894, MELO3C015907, MELO3C015930, MELO3C016025, MELO3C016094, MELO3C016220, MELO3C016267, MELO3C016268, MELO3C016277, MELO3C016351, MELO3C016442, MELO3C016462, MELO3C016509, MELO3C016543, MELO3C016675, MELO3C016683, MELO3C016720, MELO3C016792, MELO3C016802,
MELO3C016824, MELO3C016829, MELO3C016889, MELO3C016909, MELO3C016989, MELO3C017004, MELO3C017215, MELO3C017224, MELO3C017276, MELO3C017280, MELO3C017315, MELO3C017323, MELO3C017431, MELO3C017524, MELO3C017563, MELO3C017580, MELO3C017918, MELO3C017992, MELO3C017993, MELO3C018015, MELO3C018123, MELO3C018125, MELO3C018140, MELO3C018147, MELO3C018155,
MELO3C018163, MELO3C018195, MELO3C018209, MELO3C018281, MELO3C018290, MELO3C018366, MELO3C018393, MELO3C018419, MELO3C018422, MELO3C018450, MELO3C018463, MELO3C018517, MELO3C018560, MELO3C018595, MELO3C018640, MELO3C018641, MELO3C018711, MELO3C018757, MELO3C018768, MELO3C018790, MELO3C018894, MELO3C018899, MELO3C018900, MELO3C018910, MELO3C018934,
MELO3C018947, MELO3C019060, MELO3C019103, MELO3C019111, MELO3C019115, MELO3C019154, MELO3C019195, MELO3C019220, MELO3C019228, MELO3C019233, MELO3C019246, MELO3C019296, MELO3C019306, MELO3C019319, MELO3C019356, MELO3C019411, MELO3C019551, MELO3C019628, MELO3C019649, MELO3C019690, MELO3C019821, MELO3C019869, MELO3C019870, MELO3C019886, MELO3C019902,
MELO3C019950, MELO3C020002, MELO3C020015, MELO3C020053, MELO3C020074, MELO3C020085, MELO3C020179, MELO3C020181, MELO3C020199, MELO3C020227, MELO3C020262, MELO3C020263, MELO3C020265, MELO3C020326, MELO3C020353, MELO3C020370, MELO3C020421, MELO3C020430, MELO3C020446, MELO3C020512, MELO3C020575, MELO3C020718, MELO3C020780, MELO3C020869, MELO3C020873,
MELO3C020937, MELO3C020941, MELO3C021036, MELO3C021197, MELO3C021207, MELO3C021288, MELO3C021298, MELO3C021318, MELO3C021464, MELO3C021558, MELO3C021631, MELO3C021711, MELO3C021796, MELO3C021801, MELO3C021804, MELO3C021869, MELO3C021875, MELO3C021909, MELO3C021956, MELO3C022091, MELO3C022133, MELO3C022194, MELO3C022222, MELO3C022348, MELO3C022376,
MELO3C022433, MELO3C022531, MELO3C022557, MELO3C022602, MELO3C022614, MELO3C022670, MELO3C022818, MELO3C023162, MELO3C023167, MELO3C023174, MELO3C023222, MELO3C023224, MELO3C023239, MELO3C023312, MELO3C023328, MELO3C023342, MELO3C023359, MELO3C023408, MELO3C023473, MELO3C023606, MELO3C023662, MELO3C023672, MELO3C023689, MELO3C023708, MELO3C023750,
MELO3C023769, MELO3C023871, MELO3C023929, MELO3C024013, MELO3C024022, MELO3C024041, MELO3C024097, MELO3C024136, MELO3C024141, MELO3C024394, MELO3C024524, MELO3C024677, MELO3C024999, MELO3C025075, MELO3C025100, MELO3C025134, MELO3C025206, MELO3C025285, MELO3C025387, MELO3C025435, MELO3C025436, MELO3C025484, MELO3C025506, MELO3C025514, MELO3C025523,
MELO3C025527, MELO3C025584, MELO3C025594, MELO3C025968, MELO3C026125, MELO3C026174, MELO3C026214, MELO3C026328, MELO3C026402, MELO3C026550, MELO3C026629, MELO3C026630, MELO3C026693, MELO3C026725, MELO3C026822, MELO3C026828, MELO3C026863, MELO3C026908, MELO3C026937, MELO3C027023, MELO3C027156, MELO3C027157, MELO3C027252, MELO3C027271, MELO3C027335,
MELO3C027358, MELO3C027359, MELO3C027397, MELO3C027404, MELO3C027412
